A KEGG organism pathway
Organism: Pseudoxanthomonas suwonensis 11-1 (Prokaryotes > Bacteria > other Gammaproteobacteria > Pseudoxanthomonas)
The steps and any description are KEGG's general ones. This genome's genes are matched to them by orthology.

## Reaction sequence 1
Step 1: D-Fructose 6-phosphate => D-Glucosamine 6-phosphate. L-Glutamine + D-Fructose 6-phosphate <=> L-Glutamate + D-Glucosamine 6-phosphate (R00768, EC 2.6.1.16). Catalysed by glutamine---fructose-6-phosphate transaminase (isomerizing): Psesu_0210, Psesu_2488.
Step 2: D-Glucosamine 6-phosphate <=> alpha-D-Glucosamine 1-phosphate. alpha-D-Glucosamine 1-phosphate <=> D-Glucosamine 6-phosphate (R02060, EC 5.4.2.10). Catalysed by phosphoglucosamine mutase: Psesu_1849.
Step 3: alpha-D-Glucosamine 1-phosphate => N-Acetyl-alpha-D-glucosamine 1-phosphate. Acetyl-CoA + alpha-D-Glucosamine 1-phosphate <=> CoA + N-Acetyl-alpha-D-glucosamine 1-phosphate (R05332, EC 2.3.1.157). Catalysed by bifunctional UDP-N-acetylglucosamine pyrophosphorylase / glucosamine-1-phosphate N-acetyltransferase: Psesu_2497.
Step 4: N-Acetyl-alpha-D-glucosamine 1-phosphate => UDP-N-acetyl-alpha-D-glucosamine. UTP + N-Acetyl-alpha-D-glucosamine 1-phosphate <=> Diphosphate + UDP-N-acetyl-alpha-D-glucosamine (R00416, EC 2.7.7.23). Catalysed by bifunctional UDP-N-acetylglucosamine pyrophosphorylase / glucosamine-1-phosphate N-acetyltransferase: Psesu_2497.
Step 5: UDP-N-acetyl-alpha-D-glucosamine => UDP-N-acetyl-3-(1-carboxyvinyl)-D-glucosamine. Phosphoenolpyruvate + UDP-N-acetyl-alpha-D-glucosamine <=> UDP-N-acetyl-3-(1-carboxyvinyl)-D-glucosamine + Orthophosphate (R00660, EC 2.5.1.7). Catalysed by UDP-N-acetylglucosamine 1-carboxyvinyltransferase: Psesu_1072.
Step 6: UDP-N-acetyl-3-(1-carboxyvinyl)-D-glucosamine => UDP-N-acetylmuramate. UDP-N-acetylmuramate + NAD+ <=> UDP-N-acetyl-3-(1-carboxyvinyl)-D-glucosamine + NADH + H+ (R03191, EC 1.3.1.98). Catalysed by UDP-N-acetylmuramate dehydrogenase: Psesu_1238. Alternatively: UDP-N-acetylmuramate + NADP+ <=> UDP-N-acetyl-3-(1-carboxyvinyl)-D-glucosamine + NADPH + H+ (R03192, EC 1.3.1.98). Catalysed by UDP-N-acetylmuramate dehydrogenase: Psesu_1238.

## Reaction sequence 2
Step 1: 1,6-Anhydro-N-acetyl-beta-muramate => N-Acetylmuramic acid 6-phosphate. ATP + 1,6-Anhydro-N-acetyl-beta-muramate + H2O <=> ADP + N-Acetylmuramic acid 6-phosphate (R12755, EC 2.7.1.170). Catalysed by anhydro-N-acetylmuramic acid kinase: Psesu_0166.
Step 2: N-Acetylmuramic acid 6-phosphate => N-Acetylmuramate. N-Acetylmuramic acid 6-phosphate + H2O <=> N-Acetylmuramate + Orthophosphate (R11785, EC 3.1.3.105). Catalysed by N-acetyl-D-muramate 6-phosphate phosphatase: Psesu_1211.
Step 3: N-Acetylmuramate => N-Acetylmuramic acid alpha-1-phosphate. N-Acetylmuramate + ATP <=> N-Acetylmuramic acid alpha-1-phosphate + ADP (R11024, EC 2.7.1.221). Catalysed by N-acetylmuramate 1-kinase: Psesu_1084.
Step 4: N-Acetylmuramic acid alpha-1-phosphate => UDP-N-acetylmuramate. N-Acetylmuramic acid alpha-1-phosphate + UTP <=> UDP-N-acetylmuramate + Diphosphate (R11025, EC 2.7.7.99). Catalysed by N-acetyl-alpha-D-muramate 1-phosphate uridylyltransferase: Psesu_1083.

## Reaction sequence 3
Step 1: alpha-D-Glucose => alpha-D-Glucose 6-phosphate. ATP + alpha-D-Glucose <=> ADP + alpha-D-Glucose 6-phosphate (R01786, EC 2.7.1.2). Catalysed by glucokinase: Psesu_0207, Psesu_1291.
Step 2: alpha-D-Glucose 6-phosphate <=> D-Glucose 1-phosphate. D-Glucose 1-phosphate <=> alpha-D-Glucose 6-phosphate (R00959, EC 5.4.2.2). Catalysed by phosphomannomutase / phosphoglucomutase: Psesu_0157, Psesu_2445.
Step 3: D-Glucose 1-phosphate <=> UDP-glucose. UTP + D-Glucose 1-phosphate <=> Diphosphate + UDP-glucose (R00289, EC 2.7.7.9). Catalysed by UTP--glucose-1-phosphate uridylyltransferase: Psesu_1390.

## Reaction sequence 4
Step 1: D-Fructose 6-phosphate <=> D-Mannose 6-phosphate. D-Mannose 6-phosphate <=> D-Fructose 6-phosphate (R00772, EC 5.3.1.8). Catalysed by mannose-1-phosphate guanylyltransferase / mannose-6-phosphate isomerase: Psesu_2446.
Step 2: D-Mannose 6-phosphate <=> D-Mannose 1-phosphate (R01818, EC 5.4.2.8). Catalysed by phosphomannomutase / phosphoglucomutase: Psesu_0157, Psesu_2445.
Step 3: D-Mannose 1-phosphate <=> GDP-mannose. GTP + D-Mannose 1-phosphate <=> Diphosphate + GDP-mannose (R00885, EC 2.7.7.13). Catalysed by mannose-1-phosphate guanylyltransferase / mannose-6-phosphate isomerase: Psesu_2446.

## Reaction sequence 5
Step 1: UDP-glucose => UDP-glucuronate. UDP-glucose + H2O + 2 NAD+ <=> UDP-glucuronate + 2 NADH + 2 H+ (R00286, EC 1.1.1.22). Catalysed by UDPglucose 6-dehydrogenase: Psesu_2997.
Step 2: UDP-glucuronate <=> UDP-D-galacturonate (R01385, EC 5.1.3.6). Catalysed by UDP-glucuronate 4-epimerase: Psesu_2853, Psesu_2998.

## Further reactions
UDP-glucuronate => UDP-D-xylose. UDP-glucuronate <=> UDP-D-xylose + CO2 (R01384, EC 4.1.1.35). Catalysed by UDP-glucuronate decarboxylase: Psesu_3002.
N-Acetyl-D-glucosamine 6-phosphate => D-Glucosamine 6-phosphate. N-Acetyl-D-glucosamine 6-phosphate + H2O <=> D-Glucosamine 6-phosphate + Acetate (R02059, EC 3.5.1.25). Catalysed by N-acetylglucosamine-6-phosphate deacetylase: Psesu_0211.
N-Acetyl-D-glucosamine => N-Acetyl-alpha-D-glucosamine 1-phosphate. N-Acetyl-D-glucosamine + ATP <=> N-Acetyl-alpha-D-glucosamine 1-phosphate + ADP (R08968, EC 2.7.1.162, 2.7.1.-). Catalysed by N-acetylmuramate 1-kinase: Psesu_1084.
Chitobiose => N-Acetyl-D-glucosamine. Chitobiose + H2O <=> 2 N-Acetyl-D-glucosamine (R00022, EC 3.2.1.52). Catalysed by beta-N-acetylhexosaminidase: Psesu_1335; hexosaminidase: Psesu_0205.
alpha-D-Glucose 6-phosphate <=> beta-D-Fructose 6-phosphate (R02740, EC 5.3.1.9). Catalysed by glucose-6-phosphate isomerase: Psesu_1054.
alpha-D-Glucose 6-phosphate <=> D-Fructose 6-phosphate (R13199, EC 5.3.1.9). Catalysed by glucose-6-phosphate isomerase: Psesu_1054.
D-Glucose 1-phosphate => dTDP-glucose. dTTP + D-Glucose 1-phosphate <=> Diphosphate + dTDP-glucose (R02328, EC 2.7.7.24). Catalysed by glucose-1-phosphate thymidylyltransferase: Psesu_2449.
1,4-beta-D-Xylan => D-Xylose. D-Xylose + 1,4-beta-D-Xylan <=> 1,4-beta-D-Xylan + H2O (R01433, EC 3.2.1.37). Catalysed by xylan 1,4-beta-xylosidase: Psesu_0027, Psesu_2924.
Arabinan => L-Arabinose. Arabinan + H2O <=> Arabinan + L-Arabinose (R01762, EC 3.2.1.55). Catalysed by alpha-L-arabinofuranosidase: Psesu_0878, Psesu_1622.
D-Mannose => D-Mannose 6-phosphate. Protein N(pi)-phospho-L-histidine + D-Mannose <=> Protein histidine + D-Mannose 6-phosphate (R02630, EC 2.7.1.191). Catalysed by mannose PTS system EIIA component: Psesu_1061.
D-Fructose => D-Fructose 6-phosphate. ATP + D-Fructose <=> ADP + D-Fructose 6-phosphate (R00760, EC 2.7.1.4). Catalysed by fructokinase: Psesu_2987.

Name of this pathway: Amino sugar and nucleotide sugar metabolism - Pseudoxanthomonas suwonensis 11-1
KEGG pathway psu00520
Class: Metabolism > Glycan biosynthesis and metabolism

## Modules complete in this genome
UDP-Glc biosynthesis, Glc => UDP-Glc (M00549)
UDP-GlcNAc biosynthesis, prokaryotes, Fru-6P => UDP-GlcNAc (M00909)
UDP-MurNAc biosynthesis, Fru-6P => UDP-MurNAc (M00995)
UDP-GlcA/GalA biosynthesis, UDP-Glc => UDP-GlcA => UDP-GalA (M00999)
UDP-MurNAc biosynthesis, anhMurNAc => UDP-MurNAc (M00996)
GDP-Man biosynthesis, Fru-6P => GDP-Man (M01000)
